# Cell division > cell cycle organisation > chromosome segregation > kinetochore proteins > NDC80 outer kinetochore complex > component NUF2

Organism: Marchantia polymorpha
Source: MapMan bin assignment (MapMan store resource 538)

Genes assigned to this bin (1):
- mapoly0004s0096

Identifier: 13.2.3.3.2.2
Parent bin: Cell division > cell cycle organisation > chromosome segregation > kinetochore proteins > NDC80 outer kinetochore complex
